Histidine metabolism in Clavispora lusitaniae (strain ATCC 42720)
Subsystem of Path2Models BMID000000140665, a genome-scale metabolic model of Clavispora lusitaniae (strain ATCC 42720). It holds 13 reactions and 11 genes.
The model assigns no subsystems; reactions are grouped by the KEGG pathway of their KEGG reaction, so a group may be only a fragment of its pathway. Arrows are two-way because the pipeline did not curate directions.

reaction | equation | compartment | EC | gene rule | PMID
MNXR55088_i: 1-(5-phospho-D-ribosyl)-ATP:diphosphate phospho-alpha-D-ribosyl-transferase | ATP + 5-phosphoribosyl diphosphate <-> diphosphate(3-) + 1-(5-phospho-D-ribosyl)-ATP | intracellular | 2.4.2.17 | CLUG_02145 | -
MNXR4426_i: Phosphoribosyl-ATP pyrophosphohydrolase | H(+) + diphosphate(3-) + 1-(5-phosphoribosyl)-5'-AMP <-> 1-(5-phospho-D-ribosyl)-ATP + H2O | intracellular | 3.6.1.31 | CLUG_05130 | -
MNXR31722_i: 5-Amino-2-oxopentanoate:2-oxoglutarate aminotransferase | 3-(imidazol-4-yl)-2-oxopropyl phosphate(2-) + L-glutamate <-> L-histidinol phosphate(1-) + 2-oxoglutarate | intracellular | 2.6.1.9 | CLUG_00256 | -
MNXR2969_i: L-Histidinol-phosphate phosphohydrolase | L-histidinol(1+) + phosphate <-> L-histidinol phosphate(1-) + H2O | intracellular | 3.1.3.15 | CLUG_01666 | -
MNXR3090_i: D-erythro-1-(Imidazol-4-yl)glycerol 3-phosphate hydro-lyase | 3-(imidazol-4-yl)-2-oxopropyl phosphate(2-) + H2O <-> D-erythro-1-(imidazol-4-yl)glycerol 3-phosphate(2-) | intracellular | 4.2.1.19 | CLUG_00045 | -
MNXR31741_i: R04558 | H(+) + D-erythro-1-(imidazol-4-yl)glycerol 3-phosphate(2-) + 5-amino-1-(5-phospho-D-ribosyl)imidazole-4-carboxamide(2-) + L-glutamate <-> 5-[(5-phospho-1-deoxy-D-ribulos-1-ylimino)methylamino]-1-(5-phospho-D-ribosyl)imidazole-4-carboxamide + L-glutamine zwitterion | intracellular | 2.4.2.-, 4.1.3.- | CLUG_00518 | -
MNXR4439_i: N-(5'-Phospho-D-ribosylformimino)-5-amino-1- (5''-phospho-D-ribosyl)-4-imidazolecarboxamide ketol-isomerase | 1-(5-phospho-D-ribosyl)-5-[(5-phospho-D-ribosylamino)methylideneamino]imidazole-4-carboxamide(4-) <-> 5-[(5-phospho-1-deoxy-D-ribulos-1-ylimino)methylamino]-1-(5-phospho-D-ribosyl)imidazole-4-carboxamide | intracellular | 5.3.1.16 | CLUG_00874 | -
MNXR4424_i: 1-(5-phospho-D-ribosyl)-AMP 1,6-hydrolase | 1-(5-phospho-D-ribosyl)-5-[(5-phospho-D-ribosylamino)methylideneamino]imidazole-4-carboxamide(4-) <-> 1-(5-phosphoribosyl)-5'-AMP + H2O | intracellular | 3.5.4.19 | CLUG_05130 | -
MNXR790_i: S-adenosyl-L-methionine:L-histidine N-methyltransferase | H(+) + S-adenosyl-L-homocysteine + N(pros)-methyl-L-histidine <-> L-histidine zwitterion + S-adenosyl-L-methionine | intracellular | 2.1.1.- | CLUG_04928 | -
MNXR59227_i: L-histidinal:NAD+ oxidoreductase | H2O + L-histidinal + NAD(+) <-> 2 H(+) + NADH(2-) + L-histidine zwitterion | intracellular | 1.1.1.23 | CLUG_05130 | -
MNXR3098_i: Imidazole acetaldehyde:NAD+ oxidoreductase | 2 H(+) + NADH(2-) + imidazole-4-acetate <-> imidazole-4-acetaldehyde + H2O + NAD(+) | intracellular | 1.2.1.3 | CLUG_02094 or CLUG_04537 | -
MNXR55686_i: 3-Methylimidazole acetaldehyde:NAD+ oxidoreductase | H2O + 1-methylimidazole-4-acetaldehyde + NAD(+) <-> H(+) + H(+) + NADH(2-) + 3-Methylimidazoleacetic acid | intracellular | 1.2.1.5 | CLUG_03192 | -
MNXR58251_i: L-Histidinol:NAD+ oxidoreductase | H(+) + NADH(2-) + L-histidinal <-> L-histidinol(1+) + NAD(+) | intracellular | 1.1.1.23 | CLUG_05130 | -